L-methionine biosynthesis via de novo pathway in Kangiella koreensis DSM 16069

Class: Amino-acid biosynthesis. Proteins placed by automatic annotation (unreviewed entries).

Sub-pathway: L-homoserine from L-aspartate
Step 1 of 3: aspartate kinase (EC 2.7.2.4). Genes: Kkor_2143 (C7R7M0)
  L-aspartate + ATP = 4-phospho-L-aspartate + ADP [RHEA:23776]
Step 1 of 3: aspartate kinase (EC 2.7.2.4); homoserine dehydrogenase (EC 1.1.1.3). Genes: Kkor_1611 (C7RCN1)
  L-aspartate + ATP = 4-phospho-L-aspartate + ADP [RHEA:23776]
  L-homoserine + NAD(+) = L-aspartate 4-semialdehyde + NADH + H(+) [RHEA:15757]
  L-homoserine + NADP(+) = L-aspartate 4-semialdehyde + NADPH + H(+) [RHEA:15761]
Step 2 of 3: aspartate-semialdehyde dehydrogenase (EC 1.2.1.11). Genes: asd (Kkor_1487, C7RCA7)
  L-aspartate 4-semialdehyde + phosphate + NADP(+) = 4-phospho-L-aspartate + NADPH + H(+) [RHEA:24284]

Sub-pathway: L-methionine from L-homocysteine (MetH route)
Step 1 of 1: methionine synthase (EC 2.1.1.13). Genes: Kkor_1605 (C7RCM5)
  (6S)-5-methyl-5,6,7,8-tetrahydrofolate + L-homocysteine = (6S)-5,6,7,8-tetrahydrofolate + L-methionine [RHEA:11172]

Not placed at a step:
Other members. Genes: Kkor_1828 (C7R5R6)
